Fatty acid beta-oxidation in Nonomuraea rhodomycinica

Class: Lipid metabolism. Proteins placed by automatic annotation (unreviewed entries).

Member: 3-hydroxyacyl-CoA dehydrogenase (EC 1.1.1.35). Genes: HT134_21810 (A0A7Y6IRH3)
  a (3S)-3-hydroxyacyl-CoA + NAD(+) = a 3-oxoacyl-CoA + NADH + H(+) [RHEA:22432]
